Organism: Danio rerio

Ligands in cell-cell communication lists:
- lama1: listed by CellChatDB; LAMININ signalling; ecm-receptor; KEGG: mmu04512
- lama2: listed by CellChatDB; LAMININ signalling; ecm-receptor; KEGG: mmu04512
- lama3: listed by CellChatDB; LAMININ signalling; ecm-receptor; KEGG: mmu04512
- lama5: listed by CellChatDB; LAMININ signalling; ecm-receptor; KEGG: mmu04512
- lamb1a: listed by CellChatDB; LAMININ signalling; ecm-receptor; KEGG: mmu04512
- lamb1b: listed by CellChatDB; LAMININ signalling; ecm-receptor; KEGG: mmu04512
- lamb2: listed by CellChatDB; LAMININ signalling; ecm-receptor; KEGG: mmu04512
- lamc2: listed by CellChatDB; LAMININ signalling; ecm-receptor; KEGG: mmu04512
- si:ch211-241e1.3: listed by CellChatDB; LAMININ signalling; ecm-receptor; KEGG: mmu04512

Receptor: sv2bb